A KEGG organism pathway
Organism: Urechidicola croceus (Prokaryotes > Bacteria > Bacteroidota > Urechidicola)
Projected from a reference pathway through KEGG orthologs, so not all of it need apply to this organism.
Only part of this genome's gene assignments is listed here.

[Reactions]
- UDP-2,3-bis(3-hydroxytetradecanoyl)glucosamine => Lipid X. UDP-2,3-bis(3-hydroxytetradecanoyl)glucosamine + H2O <=> UMP + Lipid X (R04549, EC 3.6.1.54). Catalysed by UDP-2,3-diacylglucosamine hydrolase: LPB138_11665.

This pathway is Lipopolysaccharide biosynthesis - Urechidicola croceus.
KEGG pathway lul00540
Class: Metabolism > Glycan biosynthesis and metabolism
